# Coenzyme metabolism > thiamine pyrophosphate biosynthesis > hydroxymethylpyrimidine diphosphate biosynthesis > bifunctional hydroxymethylpyrimidine kinase and thiamine-phosphate diphosphorylase (Th1)

Organism: Salvia bowleyana
Source: MapMan bin assignment (PLAZA 5.0)

Genes assigned to this bin (1):
- SalBow8G1128

Identifier: 7.2.1.2
Parent bin: Coenzyme metabolism > thiamine pyrophosphate biosynthesis > hydroxymethylpyrimidine diphosphate biosynthesis
